# Curtobacterium sp. C1

Carbohydrate-active enzymes of this genome, by CAZy family (locus or protein name [GenBank protein]).
Taxonomy ID: 2898151
Lineage: cellular organisms; Bacteria; Bacillati; Actinomycetota; Actinomycetes; Micrococcales; Microbacteriaceae; Curtobacterium; unclassified Curtobacterium
Glycoside Hydrolases (GH) in 66 proteins; GlycosylTransferases (GT) in 59 proteins; Carbohydrate Esterases (CE) in 4 proteins; Carbohydrate-Binding Modules (CBM) in 10 proteins

GH1
  LQK89_01990 (fragment) [UFU15847.1]
GH2
  LQK89_01920 [UFU15846.1]
  LQK89_14305 [UFU13665.1]
  LQK89_02135 [UFU14518.1]
GH3
  LQK89_14080 [UFU13630.1]
GH4
  LQK89_07905 [UFU15601.1]
GH5
  LQK89_05095 [UFU15077.1]
GH6
  LQK89_08360 [UFU15684.1]
  LQK89_05480 [UFU15150.1]
GH8
  LQK89_04835 [UFU15029.1]
GH10
  LQK89_13630 [UFU13542.1]
GH13
  LQK89_08720 (TreS) [UFU12656.1]
  LQK89_12400 [UFU15795.1]
  LQK89_04855 (TreY) [UFU15033.1]
  LQK89_01435 [UFU14388.1]
  LQK89_09915 (GlgX) [UFU12869.1]
  LQK89_12235 [UFU13284.1]
  LQK89_09920 [UFU12870.1]
GH15
  LQK89_06700 [UFU15375.1]
  LQK89_01385 [UFU14378.1]
GH16
  LQK89_10300 [UFU12937.1]
  LQK89_07205 [UFU15468.1]
GH18
  LQK89_05105 [UFU15079.1]
GH18+CBM5+CBM5
  LQK89_06465 [UFU15333.1]
GH25
  LQK89_02790 [UFU14646.1]
GH26
  LQK89_07410 [UFU15507.1]
GH29
  LQK89_14485 [UFU13699.1]
GH35
  LQK89_12430 [UFU13322.1]
GH36
  LQK89_12090 [UFU13257.1]
GH38
  LQK89_15080 [UFU13810.1]
  LQK89_05100 [UFU15078.1]
  LQK89_07900 [UFU15600.1]
GH42
  LQK89_13875 [UFU13589.1]
  LQK89_00870 [UFU14278.1]
GH43
  LQK89_16795 [UFU15935.1]
  LQK89_16770 [UFU15930.1]
  LQK89_09660 [UFU12821.1]
GH43+CBM42
  LQK89_16750 [UFU15926.1]
GH51
  LQK89_12465 [UFU13326.1]
  LQK89_16765 [UFU15929.1]
GH55
  LQK89_12295 [UFU13296.1]
GH65
  LQK89_16030 [UFU13986.1]
GH81
  LQK89_15895 [UFU13959.1]
GH92
  LQK89_16145 [UFU14009.1]
GH114
  LQK89_15855 [UFU13951.1]
GH127
  LQK89_03445 [UFU14769.1]
  LQK89_12375 [UFU13312.1]
GH136
  LQK89_16755 [UFU15927.1]
GH176
  LQK89_01245 [UFU14350.1]
GH184
  LQK89_17880 [UFU16093.1]
  LQK89_17580 [UFU16032.1]
  LQK89_06240 [UFU15288.1]
  LQK89_16845 [UFU15945.1]
GHnc
  LQK89_09955 [UFU12877.1]
  LQK89_12760 [UFU13381.1]
  LQK89_03595 [UFU14796.1]
  LQK89_09770 [UFU12842.1]
  LQK89_15415 [UFU13871.1]
  LQK89_11960 [UFU13232.1]
  LQK89_01715 [UFU14441.1]
GT2
  LQK89_07405 [UFU15506.1]
  LQK89_10630 [UFU12996.1]
  LQK89_05115 [UFU15081.1]
  LQK89_13290 [UFU13477.1]
  LQK89_03340 [UFU15854.1]
  LQK89_15905 [UFU13961.1]
  LQK89_10710 [UFU13012.1]
  LQK89_10280 [UFU12933.1]
  LQK89_00685 [UFU14242.1]
  LQK89_04845 [UFU15031.1]
  LQK89_03585 [UFU14795.1]
  LQK89_04570 [UFU14982.1]
  LQK89_03490 [UFU15856.1]
  LQK89_10315 [UFU12940.1]
  LQK89_04820 [UFU15026.1]
  LQK89_10285 [UFU12934.1]
  LQK89_10675 [UFU13005.1]
  LQK89_01255 [UFU14352.1]
  LQK89_10650 [UFU13000.1]
  LQK89_10310 [UFU12939.1]
  LQK89_06460 [UFU15332.1]
GT2+GTnc
  LQK89_10655 [UFU13001.1]
GT4
  LQK89_10735 [UFU13017.1]
  LQK89_06260 [UFU15292.1]
  LQK89_10920 [UFU13050.1]
  LQK89_08270 [UFU15667.1]
  LQK89_02060 [UFU14504.1]
  LQK89_02070 [UFU14506.1]
  LQK89_06980 [UFU15426.1]
  LQK89_13585 [UFU13533.1]
  LQK89_10670 [UFU13004.1]
  LQK89_10740 [UFU13018.1]
  LQK89_02425 [UFU14573.1]
  LQK89_08710 [UFU15744.1]
  LQK89_08795 (GlgA) [UFU12670.1]
GT9
  LQK89_08280 [UFU15738.1]
  LQK89_08250 [UFU15664.1]
  LQK89_08290 [UFU15670.1]
GT11
  LQK89_02415 [UFU14572.1]
GT20
  LQK89_10410 (OtsA) [UFU12955.1]
GT28
  LQK89_06590 (MurG) [UFU15356.1]
GT39
  LQK89_13070 [UFU13435.1]
GT51
  LQK89_04675 [UFU15000.1]
  LQK89_11125 [UFU13086.1]
  LQK89_12515 [UFU13335.1]
GT83
  LQK89_12995 [UFU13421.1]
GT119
  LQK89_06585 (FtsW) [UFU15355.1]
  LQK89_00095 [UFU14132.1]
GT133
  LQK89_02075 [UFU14507.1]
GTnc
  LQK89_02390 [UFU14567.1]
  LQK89_10680 [UFU13006.1]
  LQK89_10290 [UFU12935.1]
  LQK89_08235 [UFU15661.1]
  LQK89_02400 (fragment) [UFU14569.1]
  LQK89_10585 [UFU12988.1]
  LQK89_08275 [UFU15668.1]
  LQK89_04580 [UFU14984.1]
  LQK89_10705 [UFU13011.1]
CE7
  LQK89_03700 [UFU14816.1]
CE9
  LQK89_15010 (NagA) [UFU13797.1]
  LQK89_16215 [UFU14022.1]
CE14
  LQK89_04000 (McA) [UFU14873.1]
CBM35+GH39
  LQK89_03455 [UFU14770.1]
CBM48+GH13
  LQK89_00855 (GlgX) [UFU14275.1]
  LQK89_09925 (GlgB) [UFU12871.1]
  LQK89_04860 (GlgX) [UFU15034.1]
  LQK89_04850 (TreZ) [UFU15032.1]
CBM50
  LQK89_17505 [UFU16017.1]
CBM50+CBM50
  LQK89_17770 [UFU16071.1]
CBM50+CBM50+CBM50+GH184
  LQK89_06525 [UFU15344.1]